Gut microbiome atlas model msp_0238: Reactions with no subsystem (part 1 of 3)
Organism: unclassified Lachnospiraceae (metagenomic species pangenome msp_0238)
508 reactions.

1. NADH:hydrogen-peroxide oxidoreductase, EC 1.11.1.1
   NADH + H2O2 + H+ → 2 H2O + NAD  (cytosol)

2. Triphosphate phosphohydrolase, EC 3.6.1.25, 3.6.1.1
   Phosphate + PPi → H2O + Triphosphate  (cytosol)

3. ATP:polyphosphate phosphotransferase, EC 2.7.4.1
   ADP + H+ + Triphosphate → ATP + PPi  (cytosol)

4. adenylate kinase (Inorganic triphosphate), EC 2.7.4.3
   AMP + H+ + Triphosphate ⇌ ADP + PPi  (cytosol)

5. S-Adenosyl-L-homocysteine aminohydrolase, EC 3.5.4.28
   NH3 + S-Inosyl-L-homocysteine → H2O + S-Adenosyl-homocysteine + H+  (cytosol)

6. S-Adenosyl-L-methionine:uroporphyrin-III C-methyltransferase, EC 2.1.1.107
   2 S-Adenosyl-L-methionine + 2 H+ + Uroporphyrin III ⇌ 2 S-Adenosyl-homocysteine + Sirohydrochlorin  (cytosol)

7. precorrin-6Y C5,15-methyltransferase (decarboxylating), EC 2.1.1.132
   2 S-Adenosyl-L-methionine + Cobalt-precorrin 6B ⇌ CO2 + 2 S-Adenosyl-homocysteine + H+ + Cobalt-precorrin 8  (cytosol)

8. uroporphyrinogen methyltransferase, EC 2.1.1.107
   2 S-Adenosyl-L-methionine + UroporphyrinogenIII ⇌ 2 S-Adenosyl-homocysteine + 4 H+ + Sirohydrochlorin  (cytosol)

9. sirohydrochlorin ferrochelatase
   Fe2+ + Sirohydrochlorin ⇌ 2 H+ + Siroheme  (cytosol)

10. Biomass_Bacteria
   54.613 H2O + 59.98 ATP + 0.001787 NAD + 4.5e-05 NADH + 0.000335 NADPH + 0.000112 NADP + 0.000168 CoA + 0.01128 NH3 + 0.000223 FAD + 0.000223 Pyridoxal phosphate + 0.000223 S-Adenosyl-L-methionine + 0.000279 Acetyl-CoA + 0.2557 L-Glutamate + 0.000223 Heme + 0.003008 Mn2+ + 0.5953 Glycine + 0.003008 Zn2+ + 0.4991 L-Alanine + 0.2091 GTP + 0.3334 L-Lysine + 0.2342 L-Aspartate + 0.000223 GSH + 0.00376 Sulfate + 0.2874 L-Arginine + 0.1298 CTP + 0.2557 L-Glutamine + 0.2097 L-Serine + 0.000223 TPP + 0.003008 Cu2+ + 0.1493 L-Methionine + 0.1401 UTP + 0.004512 Ca2+ + 0.05523 L-Tryptophan + 0.18 L-Phenylalanine + 0.134 L-Tyrosine + 3.1e-05 Malonyl-CoA + 9.8e-05 Succinyl-CoA + 0.08899 L-Cysteine + 0.000223 Tetrahydrofolate + 0.004512 Cl- + 0.4378 L-Leucine + 0.02481 dATP + 0.03327 Putrescine + 0.0921 L-Histidine + 0.000223 5-10-Methylenetetrahydrofolate + 0.2148 L-Proline + 0.2342 L-Asparagine + 0.003008 Co2+ + 0.4119 L-Valine + 0.2465 L-Threonine + 0.000223 10-Formyltetrahydrofolate + 0.000223 Chorismate + 0.000223 Riboflavin + 0.02561 dGTP + 0.007519 Mg + 0.006744 Spermidine + 0.2823 L-Isoleucine + 0.000223 5-Methyltetrahydrofolate + 0.02561 dCTP + 0.02481 TTP + 0.000223 Siroheme + 5.5e-05 Bactoprenyl diphosphate + 0.006767 Fe2+ + 0.006767 fe3 + 0.001345 two linked disacharide tripeptide murein units (uncrosslinked, middle of chain) + 0.000605 two disacharide linked murein units, tripeptide crosslinked tetrapeptide (A2pm->D-ala) (middle of chain) + 0.005381 two linked disacharide tetrapeptide murein units (uncrosslinked, middle of chain) + 0.005448 two disacharide linked murein units, tetrapeptide corsslinked tetrapeptide (A2pm->D-ala) (middle of chain) + 0.000673 three disacharide linked murein units (tetrapeptide crosslinked tetrapeptide (A2pm->D-ala) & tetrapeptide corsslinked tetrapeptide (A2pm->D-ala)) (middle of chain) → 59.81 ADP + 58.8062 Phosphate + 0.7498 PPi + 59.81 H+ + Biomass  (cytosol)

11. Acetamide amidohydrolase, EC 3.5.1.4
   H2O + Acetamide → NH3 + Acetate  (cytosol)

12. O-Acetylhomoserine succinate-lyase (adding cysteine), EC 2.5.1.48
   Selenocysteine + O-Acetylhomoserine ⇌ Acetate + H+ + Selenocystathionine  (cytosol)

13. Selenocystathionine Lysteine-lyase (deaminating), EC 4.4.1.1
   H2O + Selenocystathionine ⇌ NH3 + 2-Oxobutyrate + Selenocysteine  (cytosol)

14. (S)-2-Aceto-2-hydroxybutanoate pyruvate-lyase (carboxylating), EC 2.2.1.6
   2-Oxobutyrate + 2-Hydroxyethyl-ThPP → TPP + 2-Aceto-2-hydroxybutanoate  (cytosol)

15. 2-Acetolactate pyruvate-lyase (carboxylating), EC 2.2.1.6
   TPP + ALCTT ⇌ Pyruvate + 2-Hydroxyethyl-ThPP  (cytosol)

16. Cystathionine L-homocysteine-lyase (deaminating), EC 4.4.1.8
   H2O + Cystathionine ⇌ NH3 + Pyruvate + Homocysteine  (cytosol)

17. rxn05938, EC 1.2.7.1
   CoA + Pyruvate + Oxidizedferredoxin → CO2 + Acetyl-CoA + H+ + Reducedferredoxin  (cytosol)

18. Acetyl-CoA:maltose O-acetyltransferase, EC 2.3.1.79
   Acetyl-CoA + Maltose → CoA + Acetyl-maltose  (cytosol)

19. Acetyl-CoA:chloramphenicol O3-acetyltransferase, EC 2.3.1.28
   Acetyl-CoA + Chloramphenicol → CoA + Chloramphenicol 3-acetate  (cytosol)

20. KAS8, EC 2.3.1.41
   14 NADPH + Acetyl-CoA + 20 H+ + 7 Malonyl-CoA → 6 H2O + 14 NADP + 8 CoA + 7 CO2 + Palmitate  (cytosol)

21. 2-acyl-glycerophospho-ethanolamine acyltransferase (n-C16:0), EC 2.3.1.40
   ATP + H+ + Palmitate + 2-Acyl-sn-glycero-3-phosphoethanolamine (n-C16:0) → PPi + AMP + phosphatidylethanolamine dihexadecanoyl  (cytosol)

22. Phosphatidylserine decarboxylase (n-C16:0), EC 4.1.1.65
   2 H+ + phosphatidylserine dihexadecanoyl ⇌ CO2 + phosphatidylethanolamine dihexadecanoyl  (cytosol)

23. 2-acyl-glycerophospho-glycerol acyltransferase (n-C16:0), EC 2.3.1.40
   ATP + H+ + Palmitate + 2-Acyl-sn-glycero-3-phosphoglycerol hexadecanoyl → PPi + AMP + Phosphatidylglycerol dihexadecanoyl  (cytosol)

24. acyl-[acyl-carrier-protein] synthetase  (n-C16:0), EC 6.2.1.20
   ATP + H+ + Palmitate + ACP ⇌ PPi + AMP + Palmitoyl-ACP  (cytosol)

25. 3-oxoacyl-[acyl-carrier-protein] synthase (n-C18:0), EC 2.3.1.41
   H+ + Malonyl-acyl-carrierprotein- + Palmitoyl-ACP → CO2 + ACP + 3-Oxooctadecanoyl-[acyl-carrier protein]  (cytosol)

26. tetradecanoyl-ACP:[acyl-carrier-protein] transferase, EC 2.3.1.1
   CoA + Myristoyl-ACP ⇌ Myristoyl-CoA + ACP  (cytosol)

27. G3POA_BS, EC 2.3.1.15
   Glycerol-3-phosphate + 0.1 Palmitoyl-CoA + 0.03 strcoa + 0.03 Myristoyl-CoA + 0.07 fa11coa + 0.17 fa12coa + 0.01 fa1coa + 0.2 fa3coa + 0.34 fa4coa + 0.05 fa6coa ⇌ CoA + 0.01 1ag3p_BS  (cytosol)

28. glycerol-3-phosphate O-acyltransferase, EC 2.3.1.15
   Glycerol-3-phosphate + 0.1 Palmitoyl-CoA + 0.03 strcoa + 0.03 Myristoyl-CoA + 0.07 Iso-C17:0 CoA + 0.17 Anteiso-C17:0 CoA + 0.01 Iso-C14:0 CoA + 0.2 Iso-C15:0 CoA + 0.34 Anteiso-C15:0 CoA + 0.05 Iso-C16:0 CoA ⇌ CoA + 0.01 1ag3p_BS  (cytosol)

29. myristoyl-glycerol-3-phosphate O-acyltransferase, EC 2.3.1.15
   Glycerol-3-phosphate + Myristoyl-CoA → CoA + 1-tetradecanoyl-sn-glycerol 3-phosphate  (cytosol)

30. 1-tetradecanoyl-sn-glycerol 3-phosphate O-acyltransferase (n-C14:0), EC 2.3.1.51
   Myristoyl-ACP + 1-tetradecanoyl-sn-glycerol 3-phosphate → ACP + 1,2-ditetradecanoyl-sn-glycerol 3-phosphate  (cytosol)

31. acyl-[acyl-carrier-protein] synthetase (n-C14:0), EC 6.2.1.20
   ATP + H+ + Myristic acid + ACP ⇌ PPi + AMP + Myristoyl-ACP  (cytosol)

32. glycerol-3-phosphate acyltransferase (C14:0), EC 2.3.1.15
   Glycerol-3-phosphate + Myristoyl-ACP → ACP + 1-tetradecanoyl-sn-glycerol 3-phosphate  (cytosol)

33. acyl-[acyl-carrier-protein] synthetase  (n-C14:1), EC 6.2.1.20
   ATP + H+ + ACP + tetradecenoate ⇌ PPi + AMP + Tetradecenoyl-ACP  (cytosol)

34. 3-oxoacyl-[acyl-carrier-protein] synthase (n-C16:1), EC 2.3.1.41
   H+ + Malonyl-acyl-carrierprotein- + Tetradecenoyl-ACP → CO2 + ACP + 3-oxo-cis-palm-9-eoyl-[acyl-carrier protein]  (cytosol)

35. acyl-[acyl-carrier-protein] synthetase  (n-C16:1), EC 6.2.1.20
   ATP + H+ + ACP + hexadecenoate ⇌ PPi + AMP + Hexadecenoyl-ACP  (cytosol)

36. 3-oxoacyl-[acyl-carrier-protein] synthase (n-C18:1), EC 2.3.1.41
   H+ + Malonyl-acyl-carrierprotein- + Hexadecenoyl-ACP → CO2 + ACP + 3-oxo-cis-vacc-11-enoyl-[acyl-carrier protein]  (cytosol)

37. acyl-[acyl-carrier-protein] synthetase  (n-C18:1), EC 6.2.1.20
   ATP + H+ + ACP + octadecenoate → PPi + AMP + Octadecenoyl-ACP  (cytosol)

38. 1-octadec-7-enoyl-sn-glycerol 3-phosphate O-acyltransferase (n-C18:1), EC 2.3.1.51
   Octadecenoyl-ACP + 1-octadec-11-enoyl-sn-glycerol 3-phosphate ⇌ ACP + 1,2-dioctadec-11-enoyl-sn-glycerol 3-phosphate  (cytosol)

39. acyl-[acyl-carrier-protein] synthetase  (n-C12:0), EC 6.2.1.20
   ATP + H+ + ddca + ACP ⇌ PPi + AMP + Dodecanoyl-ACP  (cytosol)

40. 1-tetradecanoyl-sn-glycerol 3-phosphate O-acyltransferase (n-C12:0), EC 2.3.1.51
   Dodecanoyl-ACP + 1-dodecanoyl-sn-glycerol 3-phosphate → ACP + 1,2-didodecanoyl-sn-glycerol 3-phosphate  (cytosol)

41. acyl-[acyl-carrier-protein] synthetase  (n-C8:0), EC 6.2.1.20
   ATP + H+ + octanoate + ACP ⇌ PPi + AMP + Octanoyl-ACP  (cytosol)

42. 1-tetradec-7-enoyl-sn-glycerol 3-phosphate O-acyltransferase (n-C14:1), EC 2.3.1.51
   Tetradecenoyl-ACP + 1-tetradec-7-enoyl-sn-glycerol 3-phosphate ⇌ ACP + 1,2-ditetradec-7-enoyl-sn-glycerol 3-phosphate  (cytosol)

43. glycerol-3-phosphate acyltransferase (C14:1), EC 2.3.1.15
   Glycerol-3-phosphate + Tetradecenoyl-ACP ⇌ ACP + 1-tetradec-7-enoyl-sn-glycerol 3-phosphate  (cytosol)

44. glycerol-3-phosphate acyltransferase (C18:1), EC 2.3.1.15
   Glycerol-3-phosphate + Octadecenoyl-ACP ⇌ ACP + 1-octadec-11-enoyl-sn-glycerol 3-phosphate  (cytosol)

45. b-ketoacyl synthetase (Iso-C13:0), EC 2.3.1.41
   6 NADPH + 9 H+ + 3 Malonyl-acyl-carrierprotein- + Iso-C7:0 ACP ⇌ 3 H2O + 6 NADP + 3 CO2 + 3 ACP + Iso-C13:0 ACP  (cytosol)

46. b-ketoacyl synthetase (Iso-C14:0), EC 2.3.1.41
   8 NADPH + 12 H+ + 4 Malonyl-acyl-carrierprotein- + Iso-C6:0 ACP ⇌ 4 H2O + 8 NADP + 4 CO2 + 4 ACP + Iso-C14:0 ACP  (cytosol)

47. b-ketoacyl synthetase (Iso-C15:0), EC 2.3.1.41
   8 NADPH + 12 H+ + 4 Malonyl-acyl-carrierprotein- + Iso-C7:0 ACP ⇌ 4 H2O + 8 NADP + 4 CO2 + 4 ACP + iso-C15:0 ACP  (cytosol)

48. b-ketoacyl synthetase (C15:0), EC 2.3.1.41
   10 NADPH + 15 H+ + 5 Malonyl-acyl-carrierprotein- + Fatty Acid (n-C5:0 ACP) ⇌ 5 H2O + 10 NADP + 5 CO2 + 5 ACP + pentadecanoyl-ACP (n-C15:0ACP)  (cytosol)

49. b-ketoacyl synthetase (Iso-C16:0), EC 2.3.1.41
   10 NADPH + 15 H+ + 5 Malonyl-acyl-carrierprotein- + Iso-C6:0 ACP ⇌ 5 H2O + 10 NADP + 5 CO2 + 5 ACP + Iso-C16:0 ACP  (cytosol)

50. b-ketoacyl synthetase (Iso-C17:0), EC 2.3.1.41
   10 NADPH + 15 H+ + 5 Malonyl-acyl-carrierprotein- + Iso-C7:0 ACP ⇌ 5 H2O + 10 NADP + 5 CO2 + 5 ACP + Iso-C17:0 ACP  (cytosol)

51. b-ketoacyl synthetase (C17:0), EC 2.3.1.41
   12 NADPH + 18 H+ + 6 Malonyl-acyl-carrierprotein- + Fatty Acid (n-C5:0 ACP) ⇌ 6 H2O + 12 NADP + 6 CO2 + 6 ACP + heptadecanoyl-ACP (n-C17:0ACP)  (cytosol)

52. CDP-diacylglycerol synthetase (n-C14:1), EC 2.7.7.41
   CTP + 1,2-ditetradec-7-enoyl-sn-glycerol 3-phosphate ⇌ PPi + CDP-1,2-ditetradec-7-enoylglycerol  (cytosol)

53. Phosphatidylglycerol synthase (n-C14:1), EC 2.7.8.5
   Glycerol-3-phosphate + CDP-1,2-ditetradec-7-enoylglycerol ⇌ CMP + Phosphatidylglycerophosphate ditetradec-7-enoyl  (cytosol)

54. phosphatidylglycerol phosphate phosphatase (n-C14:1), EC 3.1.3.27
   H2O + Phosphatidylglycerophosphate ditetradec-7-enoyl → Phosphate + H+ + Phosphatidylglycerol ditetradec-7-enoyl  (cytosol)

55. Phosphatidylserine syntase (n-C14:1), EC 2.7.8.8
   L-Serine + CDP-1,2-ditetradec-7-enoylglycerol → CMP + H+ + phosphatidylserine ditetradec-7-enoyl  (cytosol)

56. Phosphatidylserine decarboxylase (n-C14:1), EC 4.1.1.65
   2 H+ + phosphatidylserine ditetradec-7-enoyl ⇌ CO2 + phosphatidylethanolamine ditetradec-7-enoyl  (cytosol)

57. CDP-diacylglycerol synthetase (n-C12:0), EC 2.7.7.41
   CTP + 1,2-didodecanoyl-sn-glycerol 3-phosphate ⇌ PPi + CDP-1,2-didodecanoylglycerol  (cytosol)

58. Phosphatidylglycerol synthase (n-C12:0), EC 2.7.8.5
   Glycerol-3-phosphate + CDP-1,2-didodecanoylglycerol ⇌ CMP + Phosphatidylglycerophosphate didodecanoyl  (cytosol)

59. phosphatidylglycerol phosphate phosphatase (n-C14:0), EC 3.1.3.27
   H2O + Phosphatidylglycerophosphate didodecanoyl → Phosphate + H+ + Phosphatidylglycerol didodecanoyl  (cytosol)

60. Phosphatidylserine syntase (n-C12:0), EC 2.7.8.8
   L-Serine + CDP-1,2-didodecanoylglycerol → CMP + H+ + phosphatidylserine didodecanoyl  (cytosol)

61. Phosphatidylserine decarboxylase (n-C12:0), EC 4.1.1.65
   2 H+ + phosphatidylserine didodecanoyl ⇌ CO2 + phosphatidylethanolamine didodecanoyl  (cytosol)

62. glycerol-3-phosphate acyltransferase (C12:0), EC 2.3.1.15
   Glycerol-3-phosphate + Dodecanoyl-ACP → ACP + 1-dodecanoyl-sn-glycerol 3-phosphate  (cytosol)

63. CDP-diacylglycerol synthetase (n-C18:1), EC 2.7.7.41
   CTP + 1,2-dioctadec-11-enoyl-sn-glycerol 3-phosphate ⇌ PPi + CDP-1,2-dioctadec-11-enoylglycerol  (cytosol)

64. Phosphatidylglycerol synthase (n-C18:1), EC 2.7.8.5
   Glycerol-3-phosphate + CDP-1,2-dioctadec-11-enoylglycerol ⇌ CMP + Phosphatidylglycerophosphate dioctadec-11-enoyl  (cytosol)

65. phosphatidylglycerol phosphate phosphatase (n-C18:1), EC 3.1.3.27
   H2O + Phosphatidylglycerophosphate dioctadec-11-enoyl → Phosphate + H+ + Phosphatidylglycerol dioctadec-11-enoyl  (cytosol)

66. Phosphatidylserine syntase (n-C18:1), EC 2.7.8.8
   L-Serine + CDP-1,2-dioctadec-11-enoylglycerol → CMP + H+ + phosphatidylserine dioctadec-11-enoyl  (cytosol)

67. Phosphatidylserine decarboxylase (n-C18:1), EC 4.1.1.65
   2 H+ + phosphatidylserine dioctadec-11-enoyl ⇌ CO2 + phosphatidylethanolamine dioctadec-11-enoyl  (cytosol)

68. fatty-acyl-ACP hydrolase, EC 3.1.2.14
   H2O + Octadecenoyl-ACP → H+ + ACP + octadecenoate  (cytosol)

69. 2-acyl-glycerophospho-ethanolamine acyltransferase (n-C18:1), EC 2.3.1.40
   ATP + H+ + octadecenoate + 2-Acyl-sn-glycero-3-phosphoethanolamine octadec-11-enoyl → PPi + AMP + phosphatidylethanolamine dioctadec-11-enoyl  (cytosol)

70. 2-acyl-glycerophospho-glycerol acyltransferase (n-C18:1), EC 2.3.1.40
   ATP + H+ + octadecenoate + 2-Acyl-sn-glycero-3-phosphoglycerol octadec-11-enoyl → PPi + AMP + Phosphatidylglycerol dioctadec-11-enoyl  (cytosol)

71. fatty-acid-CoA ligase (octadecenoate transport via vectoral Co-A coupling), EC 6.2.1.3
   ATP + CoA + H+ + octadecenoate → PPi + AMP + Octadecenoyl-CoA  (cytosol)

72. 3-oxoacyl-[acyl-carrier-protein] reductase (n-C18:1), EC 1.1.1.100
   NADPH + H+ + 3-oxo-cis-vacc-11-enoyl-[acyl-carrier protein] → NADP + (R)-3-hydroxy-cis-vacc-11-enoyl-[acyl-carrier protein]  (cytosol)

73. 1-hexadec-7-enoyl-sn-glycerol 3-phosphate O-acyltransferase (n-C16:1), EC 2.3.1.51
   Hexadecenoyl-ACP + 1-hexadec-9-enoyl-sn-glycerol 3-phosphate → ACP + 1,2-dihexadec-9-enoyl-sn-glycerol 3-phosphate  (cytosol)

74. CDP-diacylglycerol synthetase (n-C16:1), EC 2.7.7.41
   CTP + 1,2-dihexadec-9-enoyl-sn-glycerol 3-phosphate ⇌ PPi + CDP-1,2-dihexadec-9-enoylglycerol  (cytosol)

75. Phosphatidylglycerol synthase (n-C16:1), EC 2.7.8.5
   Glycerol-3-phosphate + CDP-1,2-dihexadec-9-enoylglycerol ⇌ CMP + Phosphatidylglycerophosphate dihexadec-9-enoyl  (cytosol)

76. phosphatidylglycerol phosphate phosphatase (n-C16:1), EC 3.1.3.27
   H2O + Phosphatidylglycerophosphate dihexadec-9-enoyl → Phosphate + H+ + Phosphatidylglycerol dihexadec-9-enoyl  (cytosol)

77. Phosphatidylserine syntase (n-C16:1), EC 2.7.8.8
   L-Serine + CDP-1,2-dihexadec-9-enoylglycerol → CMP + H+ + phosphatidylserine dihexadec-9-enoyl  (cytosol)

78. Phosphatidylserine decarboxylase (n-C16:1), EC 4.1.1.65
   2 H+ + phosphatidylserine dihexadec-9-enoyl ⇌ CO2 + phosphatidylethanolamine dihexadec-9enoyl  (cytosol)

79. fatty-acyl-ACP hydrolase, EC 3.1.2.14
   H2O + Hexadecenoyl-ACP → H+ + ACP + hexadecenoate  (cytosol)

80. 2-acyl-glycerophospho-ethanolamine acyltransferase (n-C16:1), EC 2.3.1.40
   ATP + H+ + hexadecenoate + 2-Acyl-sn-glycero-3-phosphoethanolamine hexadec-9-enoyl → PPi + AMP + phosphatidylethanolamine dihexadec-9enoyl  (cytosol)

81. 2-acyl-glycerophospho-glycerol acyltransferase (n-C16:1), EC 2.3.1.40
   ATP + H+ + hexadecenoate + 2-Acyl-sn-glycero-3-phosphoglycerol hexadec-9-enoyl → PPi + AMP + Phosphatidylglycerol dihexadec-9-enoyl  (cytosol)

82. fatty-acid-CoA ligase (hexadecenoate transport via vectoral Co-A coupling), EC 6.2.1.3
   ATP + CoA + H+ + hexadecenoate → PPi + AMP + Hexadecenoyl-CoA  (cytosol)

83. glycerol-3-phosphate acyltransferase (C16:1), EC 2.3.1.15
   Glycerol-3-phosphate + Hexadecenoyl-ACP → ACP + 1-hexadec-9-enoyl-sn-glycerol 3-phosphate  (cytosol)

84. 3-oxoacyl-[acyl-carrier-protein] reductase (n-C16:1), EC 1.1.1.100
   NADPH + H+ + 3-oxo-cis-palm-9-eoyl-[acyl-carrier protein] → NADP + (R)-3-hydroxy-cis-palm-9-eoyl-[acyl-carrier protein]  (cytosol)

85. fatty-acyl-ACP hydrolase, EC 3.1.2.14
   H2O + Tetradecenoyl-ACP → H+ + ACP + tetradecenoate  (cytosol)

86. 2-acyl-glycerophospho-ethanolamine acyltransferase (n-C14:1), EC 2.3.1.40
   ATP + H+ + tetradecenoate + 2-Acyl-sn-glycero-3-phosphoethanolamine tetradec-7-enoyl → PPi + AMP + phosphatidylethanolamine ditetradec-7-enoyl  (cytosol)

87. 2-acyl-glycerophospho-glycerol acyltransferase (n-C14:1), EC 2.3.1.40
   ATP + H+ + tetradecenoate + 2-Acyl-sn-glycero-3-phosphoglycerol tetradec-7-enoyl → PPi + AMP + Phosphatidylglycerol ditetradec-7-enoyl  (cytosol)

88. fatty-acid-CoA ligase (tetradecenoate transport via vectoral Co-A coupling), EC 6.2.1.3
   ATP + CoA + H+ + tetradecenoate → PPi + AMP + Tetradecenoyl-CoA  (cytosol)

89. myristoyl-1-acylglycerol-3-phosphate O-acyltransferase, EC 2.3.1.51
   Myristoyl-CoA + 1-tetradecanoyl-sn-glycerol 3-phosphate → CoA + 1,2-ditetradecanoyl-sn-glycerol 3-phosphate  (cytosol)

90. CDP-diacylglycerol synthetase (n-C14:0), EC 2.7.7.41
   CTP + 1,2-ditetradecanoyl-sn-glycerol 3-phosphate ⇌ PPi + CDP-1,2-ditetradecanoylglycerol  (cytosol)

91. Phosphatidylglycerol synthase (n-C14:0), EC 2.7.8.5
   Glycerol-3-phosphate + CDP-1,2-ditetradecanoylglycerol ⇌ CMP + Phosphatidylglycerophosphate ditetradecanoyl  (cytosol)

92. phosphatidylglycerol phosphate phosphatase (n-C14:0), EC 3.1.3.27
   H2O + Phosphatidylglycerophosphate ditetradecanoyl → Phosphate + H+ + Phosphatidylglycerol ditetradecanoyl  (cytosol)

93. Phosphatidylserine syntase (n-C14:0), EC 2.7.8.8
   L-Serine + CDP-1,2-ditetradecanoylglycerol → CMP + H+ + phosphatidylserine ditetradecanoyl  (cytosol)

94. Phosphatidylserine decarboxylase (n-C14:0), EC 4.1.1.65
   2 H+ + phosphatidylserine ditetradecanoyl ⇌ CO2 + phosphatidylethanolamine ditetradecanoyl  (cytosol)

95. 3-oxoacyl-[acyl-carrier-protein] reductase (n-C18:0), EC 1.1.1.100
   NADPH + H+ + 3-Oxooctadecanoyl-[acyl-carrier protein] → NADP + R-3-Hydroxyoctadecanoyl-acyl-carrierprotein-  (cytosol)

96. 1-hexadecanoyl-sn-glycerol 3-phosphate O-acyltransferase (n-C16:0), EC 2.3.1.51
   Palmitoyl-ACP + 1-hexadecanoyl-sn-glycerol 3-phosphate → ACP + 1,2-dihexadecanoyl-sn-glycerol 3-phosphate  (cytosol)

97. CDP-diacylglycerol synthetase (n-C16:0), EC 2.7.7.41
   CTP + 1,2-dihexadecanoyl-sn-glycerol 3-phosphate ⇌ PPi + CDP-1,2-dihexadecanoylglycerol  (cytosol)

98. Phosphatidylglycerol synthase (n-C16:0), EC 2.7.8.5
   Glycerol-3-phosphate + CDP-1,2-dihexadecanoylglycerol → CMP + Phosphatidylglycerophosphate dihexadecanoyl  (cytosol)

99. phosphatidylglycerol phosphate phosphatase (n-C16:0), EC 3.1.3.27
   H2O + Phosphatidylglycerophosphate dihexadecanoyl → Phosphate + H+ + Phosphatidylglycerol dihexadecanoyl  (cytosol)

100. Phosphatidylserine syntase (n-C16:0), EC 2.7.8.8
   L-Serine + CDP-1,2-dihexadecanoylglycerol → CMP + H+ + phosphatidylserine dihexadecanoyl  (cytosol)

101. glycerol-3-phosphate acyltransferase (C16:0), EC 2.3.1.15
   Glycerol-3-phosphate + Palmitoyl-ACP → ACP + 1-hexadecanoyl-sn-glycerol 3-phosphate  (cytosol)

102. palmitoyl-1-acylglycerol-3-phosphate O-acyltransferase, EC 2.3.1.51
   Palmitoyl-CoA + 1-hexadecanoyl-sn-glycerol 3-phosphate → CoA + 1,2-dihexadecanoyl-sn-glycerol 3-phosphate  (cytosol)

103. b-ketoacyl synthetase (n-C14:0), EC 2.3.1.41
   12 NADPH + Acetyl-CoA + 17 H+ + 6 Malonyl-CoA → 5 H2O + 12 NADP + 7 CoA + 6 CO2 + Myristic acid  (cytosol)

104. 2-acyl-glycerophospho-ethanolamine acyltransferase (n-C14:0), EC 2.3.1.40
   ATP + H+ + Myristic acid + 2-Acyl-sn-glycero-3-phosphoethanolamine tetradecanoyl → PPi + AMP + phosphatidylethanolamine ditetradecanoyl  (cytosol)

105. 2-acyl-glycerophospho-glycerol acyltransferase (n-C14:0), EC 2.3.1.40
   ATP + H+ + Myristic acid + 2-Acyl-sn-glycero-3-phosphoglycerol tetradecanoyl → PPi + AMP + Phosphatidylglycerol ditetradecanoyl  (cytosol)

106. Acyl-CoA:beta-D-galactoside 6-acetyltransferase, EC 2.3.1.18
   Acetyl-CoA + beta-D-Galactoside → CoA + 6-Acetyl-beta-D-galactoside  (cytosol)

107. Acetyl-CoA:2-deoxystreptamine-antibiotic N3'-acetyltransferase, EC 2.3.1.81
   Acetyl-CoA + 2-Deoxystreptamine antibiotic → CoA + N3'-Acetyl-2-deoxystreptamine antibiotic  (cytosol)

108. D-glucose O-acetyltransferase, EC 2.3.1.79
   Acetyl-CoA + D-Glucose → CoA + 6-Acetyl-D-glucose  (cytosol)

109. Spermidine acetyltransferase (N8), EC 2.3.1.57
   Acetyl-CoA + Spermidine → CoA + H+ + N8-Acetylspermidine  (cytosol)

110. Spermidine acetyltransferase (spermine), EC 2.3.1.57
   2 Acetyl-CoA + Spermine → 2 CoA + 2 H+ + N1,N12-Diacetylspermine  (cytosol)

111. b-ketoacyl synthetase (n-C18:0), EC 2.3.1.41
   16 NADPH + Acetyl-CoA + 23 H+ + 8 Malonyl-CoA → 7 H2O + 16 NADP + 9 CoA + 8 CO2 + ocdca  (cytosol)

112. 2-acyl-glycerophospho-ethanolamine acyltransferase (n-C18:0), EC 2.3.1.40
   ATP + H+ + ocdca + 2-Acyl-sn-glycero-3-phosphoethanolamine (n-C18:0) → PPi + AMP + phosphatidylethanolamine dioctadecanoyl  (cytosol)

113. Phosphatidylserine decarboxylase (n-C18:0), EC 4.1.1.65
   2 H+ + phosphatidylserine dioctadecanoyl ⇌ CO2 + phosphatidylethanolamine dioctadecanoyl  (cytosol)

114. 2-acyl-glycerophospho-glycerol acyltransferase (n-C18:0), EC 2.3.1.40
   ATP + H+ + ocdca + 2-Acyl-sn-glycero-3-phosphoglycerol octadecanoyl → PPi + AMP + Phosphatidylglycerol dioctadecanoyl  (cytosol)

115. fatty-acid-CoA ligase (octadecanoate transport via vectoral Co-A coupling), EC 6.2.1.3
   ATP + CoA + H+ + ocdca → PPi + AMP + strcoa  (cytosol)

116. stearoyl-1-acylglycerol-3-phosphate O-acyltransferase, EC 2.3.1.51
   strcoa + 1-octadecanoyl-sn-glycerol 3-phosphate → CoA + 1,2-dioctadecanoyl-sn-glycerol 3-phosphate  (cytosol)

117. CDP-diacylglycerol synthetase (n-C18:0), EC 2.7.7.41
   CTP + 1,2-dioctadecanoyl-sn-glycerol 3-phosphate ⇌ PPi + CDP-1,2-dioctadecanoylglycerol  (cytosol)

118. Phosphatidylglycerol synthase (n-C18:0), EC 2.7.8.5
   Glycerol-3-phosphate + CDP-1,2-dioctadecanoylglycerol ⇌ CMP + Phosphatidylglycerophosphate dioctadecanoyl  (cytosol)

119. phosphatidylglycerol phosphate phosphatase (n-C18:0), EC 3.1.3.27
   H2O + Phosphatidylglycerophosphate dioctadecanoyl → Phosphate + H+ + Phosphatidylglycerol dioctadecanoyl  (cytosol)

120. Phosphatidylserine syntase (n-C18:0), EC 2.7.8.8
   L-Serine + CDP-1,2-dioctadecanoylglycerol → CMP + H+ + phosphatidylserine dioctadecanoyl  (cytosol)

121. b-ketoacyl synthetase (n-C18:1), EC 2.3.1.41
   15 NADPH + Acetyl-CoA + 22 H+ + 8 Malonyl-CoA → 7 H2O + 15 NADP + 9 CoA + 8 CO2 + octadecenoate  (cytosol)

122. b-ketoacyl synthetase (n-C16:1), EC 2.3.1.41
   13 NADPH + Acetyl-CoA + 19 H+ + 7 Malonyl-CoA → 6 H2O + 13 NADP + 8 CoA + 7 CO2 + hexadecenoate  (cytosol)

123. acetyl-CoA:phosphinothricin N-acetyltransferase, EC 2.3.1.183
   Acetyl-CoA + Phosphinothricin ⇌ CoA + N-Acetylphinothricin  (cytosol)

124. L-Glutamate:ferredoxin oxidoreductase (transaminating), EC 1.4.7.1
   2 L-Glutamate + Oxidizedferredoxin ⇌ 2-Oxoglutarate + L-Glutamine + 2 H+ + Reducedferredoxin  (cytosol)

125. 4-Hydroxy-L-glutamate:2-oxoglutarate aminotransferase, EC 2.6.1.23, 2.6.1.1
   2-Oxoglutarate + 4-Hydroxy-L-glutamate ⇌ L-Glutamate + 4-Hydroxy-2-oxoglutarate  (cytosol)

126. 10-Formyltetrahydrofolate:L-glutamate ligase (ADP-forming), EC 6.3.2.12, 6.3.2.17
   ATP + L-Glutamate + 10-Formyltetrahydrofolate → ADP + Phosphate + H+ + 10-Formyl-THF-L-glutamate  (cytosol)

127. 10-Formyltetrahydrofolyl L-glutamate:L-glutamate gamma-ligase, EC 6.3.2.17
   ATP + L-Glutamate + 10-Formyl-THF-L-glutamate → ADP + Phosphate + H+ + 10-Formyl-THF-polyglutamate  (cytosol)

128. Oxalosuccinate:NADP+ oxidoreductase (decarboxylating), EC 1.1.1.42
   NADPH + CO2 + 2-Oxoglutarate → NADP + 2 H+ + Oxalosuccinate  (cytosol)

129. 2-oxoglutarate synthase (rev), EC 1.2.7.3
   CO2 + H+ + Succinyl-CoA + Reducedferredoxin ⇌ CoA + 2-Oxoglutarate + Oxidizedferredoxin  (cytosol)

130. rxn11732, EC 1.1.1.95
   NADH + 2-Oxoglutarate + H+ → NAD + 2-Hydroxyglutarate  (cytosol)

131. Reduced ferredoxin:H+ oxidoreductase, EC 1.12.7.2
   2 Oxidizedferredoxin + H2 → 2 H+ + 2 Reducedferredoxin  (cytosol)

132. Hydrogen-sulfide:ferredoxin oxidoreductase, EC 1.8.7.1
   7 H+ + Sulfite + 3 Reducedferredoxin → 3 H2O + H2S + 3 Oxidizedferredoxin  (cytosol)

133. Ferredoxin:NADP+ oxidoreductase, EC 1.18.1.2
   NADP + H+ + Reducedferredoxin ⇌ NADPH + Oxidizedferredoxin  (cytosol)

134. 2-oxobutanoate:ferredoxin 2-oxidoreductase (CoA-propionylating), EC 1.2.7.1, 1.2.7.2
   CoA + 2-Oxobutyrate + Oxidizedferredoxin ⇌ CO2 + H+ + Propionyl-CoA + Reducedferredoxin  (cytosol)

135. 3-(indol-3-yl)pyruvate:ferredoxin oxidoreductase, EC 1.2.7.8
   CO2 + H+ + S-2-(Indol-3-yl)acetyl-CoA + Reducedferredoxin → CoA + Indolepyruvate + Oxidizedferredoxin  (cytosol)

136. Hydrogen-sulfide:ferredoxin oxidoreductase, EC 1.8.7.1
   3 H2O + Selenide + 6 Oxidizedferredoxin ⇌ 6 H+ + Selenite + 6 Reducedferredoxin  (cytosol)

137. AMP,sulfite:(acceptor) oxidoreductase, EC 1.8.99.2
   AMP + Cytochrome c3+ + Selenite → 2 H+ + Cytochrome c2+ + Adenylylselenate  (cytosol)

138. AMP,sulfite:(acceptor) oxidoreductase, EC 1.8.99.2
   2 Cytochrome c2+ + Adenylylselenate → AMP + 2 Cytochrome c3+ + Selenite  (cytosol)

139. ATP:adenylylsulfate 3'-phosphotransferase, EC 2.7.1.25
   ATP + Adenylylselenate ⇌ ADP + H+ + 3'-Phosphoadenylylselenate  (cytosol)

140. Phosphoenolpyruvate:protein-L-histidine N-pros-phosphotransferase, EC 2.7.3.9
   Pyruvate + H+ + Protein N-pros-phosphohistidine → Phosphoenolpyruvate + Protein histidine  (cytosol)

141. CTP:pyruvate O2-phosphotransferase, EC 2.7.1.40
   Phosphoenolpyruvate + CDP → Pyruvate + CTP  (cytosol)

142. PDH2, EC 1.2.7.1
   CoA + Pyruvate + FMN + H+ → CO2 + Acetyl-CoA + FMNH2  (cytosol)

143. TMDSf, EC 2.1.1.45
   5-10-Methylenetetrahydrofolate + dUMP + FMNH2 ⇌ FMN + Tetrahydrofolate + dTMP  (cytosol)

144. 5,6,7,8-Tetrahydrofolate:NAD+ oxidoreductase, EC 1.5.1.3
   NAD + Tetrahydrofolate → NADH + 3 H+ + Folate  (cytosol)

145. 5,6,7,8-Tetrahydrofolate:NADP+ oxidoreductase, EC 1.5.1.3
   NADP + Tetrahydrofolate → NADPH + 3 H+ + Folate  (cytosol)

146. Hypothetical enzyme
   H2O + Pyruvate + Glyceraldehyde3-phosphate → Phosphate + CO2 + 1-Deoxy-D-xylulose  (cytosol)

147. thiazole synthesis from xylulose
   L-Tyrosine + L-Cysteine + 1-Deoxy-D-xylulose → H2O + CO2 + NH3 + Pyruvate + 2 H+ + 4-Methyl-5--2-hydroxyethyl-thiazole + 4-Hydroxy-benzylalcohol  (cytosol)

148. rxn90004, EC 2.7.1.40
   Pyruvate + dCTP ⇌ Phosphoenolpyruvate + dCDP  (cytosol)

149. UTP:pyruvate O2-phosphotransferase, EC 2.7.1.40
   UDP + Phosphoenolpyruvate → Pyruvate + UTP  (cytosol)

150. rxn90005, EC 2.7.1.40
   Pyruvate + TTP ⇌ Phosphoenolpyruvate + dTDP  (cytosol)

151. ITP:pyruvate O2-phosphotransferase, EC 2.7.1.40
   Phosphoenolpyruvate + IDP → Pyruvate + ITP  (cytosol)

152. ITP:D-fructose-6-phosphate 1-phosphotransferase, EC 2.7.1.11
   ITP + D-fructose-6-phosphate → IDP + D-fructose-1,6-bisphosphate  (cytosol)

153. adentylate kinase (ITP), EC 2.7.4.3
   AMP + ITP ⇌ ADP + IDP  (cytosol)

154. ITP:Sedoheptulose 7-phosphate 1-phosphotransferase, EC 2.7.1.11
   ITP + Sedoheptulose7-phosphate → IDP + Sedoheptulose 1,7-bisphosphate  (cytosol)

155. N-Acylneuraminate 9-phosphate pyruvate-lyase, EC 2.5.1.57
   H2O + Phosphoenolpyruvate + N-Acyl-D-mannosamine 6-phosphate → Phosphate + H+ + N-Acylneuraminate 9-phosphate  (cytosol)

156. UTP:D-fructose-6-phosphate 1-phosphotransferase, EC 2.7.1.11
   UTP + D-fructose-6-phosphate → UDP + D-fructose-1,6-bisphosphate  (cytosol)

157. UTP:Sedoheptulose 7-phosphate 1-phosphotransferase, EC 2.7.1.11
   UTP + Sedoheptulose7-phosphate → UDP + Sedoheptulose 1,7-bisphosphate  (cytosol)

158. UDP-N-acetylglucosamine diphosphorylase, EC 2.7.7.23
   UTP + N-Acetyl-D-glucosamine1-phosphate ⇌ PPi + UDP-N-acetyl-D-galactosamine  (cytosol)

159. UDP-N-acetyl-D-galactosamine:D-glucuronyl-N-acetyl-1,3-beta-D-, EC 2.4.1.175
   UDP-N-acetyl-D-galactosamine + D-Glucuronyl-N-acetyl-1,3-beta-D-galactosaminylproteoglycan ⇌ UDP + N-Acetyl-beta-D-galactosaminyl-1,4-beta-D-glucuronyl-N-acetyl-1,3- beta-D-galactosaminylproteoglycan  (cytosol)

160. UDP-N-acetyl-D-galactosamine pyrophosphohydrolase (periplasm), EC 3.6.1.45
   H2O + UDP-N-acetyl-D-galactosamine → UMP + N-Acetyl-D-galactosamine 1-phosphate  (cytosol)

161. UDPMurAc(oyl-L-Ala-D-gamma-Glu-L-Lys-D-Ala-D-Ala):undecaprenyl-, EC 2.7.8.13
   Undecaprenylphosphate + UDP-N-acetylmuramoyl-L-alanyl-D-glutamyl-L-lysyl-D-alanyl-D-alanine ⇌ UMP + N-acetylmuramoyl-L-alanyl-D-glutamyl-L-lysyl-D-alanyl-D-alanine-diphosphoundecaprenol  (cytosol)